One subsystem of EMBL GEMs Mucilaginibacter paludis DSM 18603, a genome-scale metabolic model of Mucilaginibacter paludis DSM 18603: 4 reactions and 5 genes.
The model file names no subsystems; reactions are grouped by the subsystem or pathway that their identifiers have in BiGG, VMH, KEGG or MetaCyc, so a group may be only a fragment of its pathway.

- H2O + Cellobiose → 2 D-Glucose in the cytosol. Beta-glucosidase (EC 3.2.1.74), encoded by WP_008505882.1 or WP_008510463.1.
- H2O + Maltose → 2 D-Glucose in the cytosol. Alpha glucosidase (EC 3.2.1.20), encoded by WP_008510489.1.
- Maltose + Phosphate → D-Glucose + Beta D Glucose 1 phosphate in the cytosol. Maltose phosphorylase (EC 2.4.1.8), encoded by WP_008509376.1.
- H2O + Trehalose → 2 D-Glucose in the extracellular space. Alpha,alpha-trehalase (EC 3.2.1.28), encoded by WP_008505183.1.

Subsystem: Starch and sucrose metabolism